One subsystem of 9785 (GEMsforTrophicLevels), a genome-scale metabolic model of Loxodonta africana: 55 reactions and 9 genes.

1. Long-Chain-Fatty-Acid Coenzyme A Ligase, EC 6.2.1.3
   AMP + lauroyl-CoA + PPi <-> ATP + CoA + lauric acid  (endoplasmic reticulum)
   Genes: ACSL3 or ACSBG1 or SLC27A2 or ACSBG2 or LOC100675480 or ACSL5 or ACSL4

2. Long-Chain-Fatty-Acid Coenzyme A Ligase, EC 6.2.1.3
   AMP + PPi + tridecanoyl-CoA <-> ATP + CoA + tridecylic acid  (endoplasmic reticulum)
   Genes: ACSL3 or ACSBG1 or SLC27A2 or ACSBG2 or LOC100675480 or ACSL5 or ACSL4

3. Long-Chain-Fatty-Acid Coenzyme A Ligase, EC 6.2.1.3
   AMP + myristoyl-CoA + PPi <-> ATP + CoA + myristic acid  (endoplasmic reticulum)
   Genes: ACSL3 or ACSBG1 or SLC27A2 or ACSBG2 or LOC100675480 or ACSL5 or ACSL4

4. Long-Chain-Fatty-Acid Coenzyme A Ligase, EC 6.2.1.3
   5-tetradecenoyl-CoA + AMP + PPi <-> ATP + CoA + physeteric acid  (endoplasmic reticulum)
   Genes: ACSL3 or ACSBG1 or SLC27A2 or ACSBG2 or LOC100675480 or ACSL5 or ACSL4

5. Long-Chain-Fatty-Acid Coenzyme A Ligase, EC 6.2.1.3
   (9E)-tetradecenoic acid + ATP + CoA <-> (9E)-tetradecenoyl-CoA + AMP + PPi  (endoplasmic reticulum)
   Genes: ACSL3 or ACSBG1 or SLC27A2 or ACSBG2 or LOC100675480 or ACSL5 or ACSL4

6. Long-Chain-Fatty-Acid Coenzyme A Ligase, EC 6.2.1.3
   (7Z)-tetradecenoic acid + ATP + CoA <-> (7Z)-tetradecenoyl-CoA + AMP + PPi  (endoplasmic reticulum)
   Genes: ACSL3 or ACSBG1 or SLC27A2 or ACSBG2 or LOC100675480 or ACSL5 or ACSL4

7. Long-Chain-Fatty-Acid Coenzyme A Ligase, EC 6.2.1.3
   AMP + pentadecanoyl-CoA + PPi <-> ATP + CoA + pentadecylic acid  (endoplasmic reticulum)
   Genes: ACSL3 or ACSBG1 or SLC27A2 or ACSBG2 or LOC100675480 or ACSL5 or ACSL4

8. HMR_2949, EC 6.2.1.3
   AMP + palmitoyl-CoA + PPi <-> ATP + CoA + palmitate  (endoplasmic reticulum)
   Genes: ACSL3 or ACSBG1 or SLC27A2 or ACSBG2 or LOC100675480 or ACSL5 or ACSL4
   Evidence: PMID 8584017, 10548543, 17379924, 17681178

9. Long-Chain-Fatty-Acid Coenzyme A Ligase, EC 6.2.1.3
   7-hexadecenoyl-CoA + AMP + PPi <-> 7-palmitoleic acid + ATP + CoA  (endoplasmic reticulum)
   Genes: ACSL3 or ACSBG1 or SLC27A2 or ACSBG2 or LOC100675480 or ACSL5 or ACSL4

10. HMR_2952, EC 6.2.1.3
   AMP + palmitoleoyl-CoA + PPi <-> ATP + CoA + palmitolate  (endoplasmic reticulum)
   Genes: ACSL3 or ACSBG1 or SLC27A2 or ACSBG2 or LOC100675480 or ACSL5 or ACSL4
   Evidence: PMID 8584017, 9784915, 10479480

11. Long-Chain-Fatty-Acid Coenzyme A Ligase, EC 6.2.1.3
   AMP + heptadecanoyl-CoA + PPi <-> ATP + CoA + margaric acid  (endoplasmic reticulum)
   Genes: ACSL3 or ACSBG1 or SLC27A2 or ACSBG2 or LOC100675480 or ACSL5 or ACSL4

12. Long-Chain-Fatty-Acid Coenzyme A Ligase, EC 6.2.1.3
   (10Z)-heptadecenoic acid + ATP + CoA <-> (10Z)-heptadecenoyl-CoA + AMP + PPi  (endoplasmic reticulum)
   Genes: ACSL3 or ACSBG1 or SLC27A2 or ACSBG2 or LOC100675480 or ACSL5 or ACSL4

13. Long-Chain-Fatty-Acid Coenzyme A Ligase, EC 6.2.1.3
   9-heptadecenoyl-CoA + AMP + PPi <-> 9-heptadecylenic acid + ATP + CoA  (endoplasmic reticulum)
   Genes: ACSL3 or ACSBG1 or SLC27A2 or ACSBG2 or LOC100675480 or ACSL5 or ACSL4

14. Long-Chain-Fatty-Acid Coenzyme A Ligase, EC 6.2.1.3
   AMP + PPi + stearoyl-CoA <-> ATP + CoA + stearate  (endoplasmic reticulum)
   Genes: ACSL3 or ACSBG1 or SLC27A2 or ACSBG2 or LOC100675480 or ACSL5 or LOC100670605 or ACOT4 or ACSL4
   Evidence: PMID 8584017

15. HMR_2959, EC 6.2.1.3
   ATP + CoA + oleate -> AMP + oleoyl-CoA + PPi  (endoplasmic reticulum)
   Genes: ACSL3 or ACSBG1 or SLC27A2 or ACSBG2 or LOC100675480 or ACSL5 or ACSL4
   Evidence: PMID 8584017

16. Long-Chain-Fatty-Acid Coenzyme A Ligase, EC 6.2.1.3
   (9E)-octadecenoyl-CoA + AMP + PPi <-> ATP + CoA + elaidate  (endoplasmic reticulum)
   Genes: ACSL3 or ACSBG1 or SLC27A2 or ACSBG2 or LOC100675480 or ACSL5 or ACSL4

17. Long-Chain-Fatty-Acid Coenzyme A Ligase, EC 6.2.1.3
   (13Z)-octadecenoic acid + ATP + CoA <-> (13Z)-octadecenoyl-CoA + AMP + PPi  (endoplasmic reticulum)
   Genes: ACSL3 or ACSBG1 or SLC27A2 or ACSBG2 or LOC100675480 or ACSL5 or ACSL4

18. Long-Chain-Fatty-Acid Coenzyme A Ligase, EC 6.2.1.3
   AMP + cis-vaccenoyl-CoA + PPi <-> ATP + cis-vaccenic acid + CoA  (endoplasmic reticulum)
   Genes: ACSL3 or ACSBG1 or SLC27A2 or ACSBG2 or LOC100675480 or ACSL5 or ACSL4

19. Long-Chain-Fatty-Acid Coenzyme A Ligase, EC 6.2.1.3
   (6Z,9Z)-octadecadienoic acid + ATP + CoA <-> (6Z,9Z)-octadecadienoyl-CoA + AMP + PPi  (endoplasmic reticulum)
   Genes: ACSL3 or ACSBG1 or SLC27A2 or ACSBG2 or LOC100675480 or ACSL5 or ACSL4

20. Long-Chain-Fatty-Acid Coenzyme A Ligase, EC 6.2.1.3
   AMP + nonadecanoyl-CoA + PPi <-> ATP + CoA + nonadecylic acid  (endoplasmic reticulum)
   Genes: ACSL3 or ACSBG1 or SLC27A2 or ACSBG2 or LOC100675480 or ACSL5 or ACSL4

21. Long-Chain-Fatty-Acid Coenzyme A Ligase, EC 6.2.1.3
   AMP + eicosanoyl-CoA + PPi <-> ATP + CoA + eicosanoate  (endoplasmic reticulum)
   Genes: ACSL3 or ACSBG1 or SLC27A2 or ACSBG2 or LOC100675480 or ACSL5 or ACSL4

22. Long-Chain-Fatty-Acid Coenzyme A Ligase, EC 6.2.1.3
   (11Z)-eicosenoyl-CoA + AMP + PPi <-> ATP + cis-gondoic acid + CoA  (endoplasmic reticulum)
   Genes: ACSL3 or ACSBG1 or SLC27A2 or ACSBG2 or LOC100675480 or ACSL5 or ACSL4

23. Long-Chain-Fatty-Acid Coenzyme A Ligase, EC 6.2.1.3
   (13Z)-eicosenoic acid + ATP + CoA <-> (13Z)-eicosenoyl-CoA + AMP + PPi  (endoplasmic reticulum)
   Genes: ACSL3 or ACSBG1 or SLC27A2 or ACSBG2 or LOC100675480 or ACSL5 or ACSL4

24. Long-Chain-Fatty-Acid Coenzyme A Ligase, EC 6.2.1.3
   9-eicosenoic acid + ATP + CoA <-> 9-eicosenoyl-CoA + AMP + PPi  (endoplasmic reticulum)
   Genes: ACSL3 or ACSBG1 or SLC27A2 or ACSBG2 or LOC100675480 or ACSL5 or ACSL4

25. Long-Chain-Fatty-Acid Coenzyme A Ligase, EC 6.2.1.3
   (8Z,11Z)-eicosadienoyl-CoA + AMP + PPi <-> 8,11-eicosadienoic acid + ATP + CoA  (endoplasmic reticulum)
   Genes: ACSL3 or ACSBG1 or SLC27A2 or ACSBG2 or LOC100675480 or ACSL5 or ACSL4

26. Long-Chain-Fatty-Acid Coenzyme A Ligase, EC 6.2.1.3
   (5Z,8Z,11Z)-eicosatrienoyl-CoA + AMP + PPi <-> ATP + CoA + mead acid  (endoplasmic reticulum)
   Genes: ACSL3 or ACSBG1 or SLC27A2 or ACSBG2 or LOC100675480 or ACSL5 or ACSL4

27. Long-Chain-Fatty-Acid Coenzyme A Ligase, EC 6.2.1.3
   AMP + heneicosanoyl-CoA + PPi <-> ATP + CoA + henicosanoic acid  (endoplasmic reticulum)
   Genes: ACSL3 or ACSBG1 or SLC27A2 or ACSBG2 or LOC100675480 or ACSL5 or ACSL4

28. Long-Chain-Fatty-Acid Coenzyme A Ligase, EC 6.2.1.3
   AMP + docosanoyl-CoA + PPi <-> ATP + behenic acid + CoA  (endoplasmic reticulum)
   Genes: ACSL3 or ACSBG1 or SLC27A2 or ACSBG2 or LOC100675480 or ACSL5 or ACSL4

29. Long-Chain-Fatty-Acid Coenzyme A Ligase, EC 6.2.1.3
   (13Z)-docosenoyl-CoA + AMP + PPi <-> ATP + cis-erucic acid + CoA  (endoplasmic reticulum)
   Genes: ACSL3 or ACSBG1 or SLC27A2 or ACSBG2 or LOC100675480 or ACSL5 or ACSL4

30. Long-Chain-Fatty-Acid Coenzyme A Ligase, EC 6.2.1.3
   (11Z)-docosenoyl-CoA + AMP + PPi <-> ATP + cis-cetoleic acid + CoA  (endoplasmic reticulum)
   Genes: ACSL3 or ACSBG1 or SLC27A2 or ACSBG2 or LOC100675480 or ACSL5 or ACSL4

31. Long-Chain-Fatty-Acid Coenzyme A Ligase, EC 6.2.1.3
   AMP + PPi + tricosanoyl-CoA <-> ATP + CoA + tricosanoic acid  (endoplasmic reticulum)
   Genes: ACSL3 or ACSBG1 or SLC27A2 or ACSBG2 or LOC100675480 or ACSL5 or ACSL4

32. Long-Chain-Fatty-Acid Coenzyme A Ligase, EC 6.2.1.3
   AMP + PPi + tetracosanoyl-CoA <-> ATP + CoA + lignocerate  (endoplasmic reticulum)
   Genes: ACSL3 or ACSBG1 or SLC27A2 or ACSBG2 or LOC100675480 or ACSL5 or ACSL4

33. Long-Chain-Fatty-Acid Coenzyme A Ligase, EC 6.2.1.3
   (15Z)-tetracosenoyl-CoA + AMP + PPi <-> ATP + CoA + nervonic acid  (endoplasmic reticulum)
   Genes: ACSL3 or ACSBG1 or SLC27A2 or ACSBG2 or LOC100675480 or ACSL5 or ACSL4

34. Long-Chain-Fatty-Acid Coenzyme A Ligase, EC 6.2.1.3
   AMP + hexacosanoyl-CoA + PPi <-> ATP + cerotic acid + CoA  (endoplasmic reticulum)
   Genes: ACSL3 or ACSBG1 or SLC27A2 or ACSBG2 or LOC100675480 or ACSL5 or ACSL4

35. Long-Chain-Fatty-Acid Coenzyme A Ligase, EC 6.2.1.3
   AMP + hexacosenoyl-CoA + PPi <-> ATP + CoA + ximenic acid  (endoplasmic reticulum)
   Genes: ACSL3 or ACSBG1 or SLC27A2 or ACSBG2 or LOC100675480 or ACSL5 or ACSL4

36. HMR_2981, EC 6.2.1.3
   AMP + linolenoyl-CoA + PPi <-> ATP + CoA + linolenate  (endoplasmic reticulum)
   Genes: ACSL3 or ACSBG1 or SLC27A2 or ACSBG2 or LOC100675480 or ACSL5 or ACSL4

37. Long-Chain-Fatty-Acid Coenzyme A Ligase, EC 6.2.1.3
   (6Z,9Z,12Z,15Z)-octadecatetraenoyl-CoA + AMP + PPi <-> ATP + CoA + stearidonic acid  (endoplasmic reticulum)
   Genes: ACSL3 or ACSBG1 or SLC27A2 or ACSBG2 or LOC100675480 or ACSL5 or ACSL4

38. Long-Chain-Fatty-Acid Coenzyme A Ligase, EC 6.2.1.3
   (8Z,11Z,14Z,17Z)-eicosatetraenoyl-CoA + AMP + PPi <-> ATP + CoA + omega-3-arachidonic acid  (endoplasmic reticulum)
   Genes: ACSL3 or ACSBG1 or SLC27A2 or ACSBG2 or LOC100675480 or ACSL5 or ACSL4

39. HMR_2984, EC 6.2.1.3
   (5Z,8Z,11Z,14Z,17Z)-eicosapentaenoyl-CoA + AMP + PPi <-> ATP + CoA + EPA  (endoplasmic reticulum)
   Genes: ACSL3 or ACSBG1 or SLC27A2 or ACSBG2 or LOC100675480 or ACSL5 or ACSL4
   Evidence: PMID 10479480, 9784915

40. Long-Chain-Fatty-Acid Coenzyme A Ligase, EC 6.2.1.3
   (7Z,10Z,13Z,16Z,19Z)-docosapentaenoyl-CoA + AMP + PPi <-> ATP + CoA + DPA  (endoplasmic reticulum)
   Genes: ACSL3 or ACSBG1 or SLC27A2 or ACSBG2 or LOC100675480 or ACSL5 or ACSL4

41. Long-Chain-Fatty-Acid Coenzyme A Ligase, EC 6.2.1.3
   (9Z,12Z,15Z,18Z,21Z)-TPA + ATP + CoA <-> (9Z,12Z,15Z,18Z,21Z)-tetracosapentaenoyl-CoA + AMP + PPi  (endoplasmic reticulum)
   Genes: ACSL3 or ACSBG1 or SLC27A2 or ACSBG2 or LOC100675480 or ACSL5 or ACSL4

42. HMR_2987, EC 6.2.1.3
   (6Z,9Z,12Z,15Z,18Z,21Z)-THA + ATP + CoA <-> (6Z,9Z,12Z,15Z,18Z,21Z)-tetracosahexaenoyl-CoA + AMP + PPi  (endoplasmic reticulum)
   Genes: ACSL3 or ACSBG1 or SLC27A2 or ACSBG2 or LOC100675480 or ACSL5 or ACSL4
   Evidence: PMID 9784915

43. Long-Chain-Fatty-Acid Coenzyme A Ligase, EC 6.2.1.3
   (4Z,7Z,10Z,13Z,16Z,19Z)-docosahexaenoyl-CoA + AMP + PPi <-> ATP + CoA + DHA  (endoplasmic reticulum)
   Genes: ACSL3 or ACSBG1 or SLC27A2 or ACSBG2 or LOC100675480 or ACSL5 or ACSL4

44. Long-Chain-Fatty-Acid Coenzyme A Ligase, EC 6.2.1.3
   (11Z,14Z,17Z)-eicosatrienoic acid + ATP + CoA <-> (11Z,14Z,17Z)-eicosatrienoyl-CoA + AMP + PPi  (endoplasmic reticulum)
   Genes: ACSL3 or ACSBG1 or SLC27A2 or ACSBG2 or LOC100675480 or ACSL5 or ACSL4

45. Long-Chain-Fatty-Acid Coenzyme A Ligase, EC 6.2.1.3
   13,16,19-docosatrienoic acid + ATP + CoA <-> 13,16,19-docosatrienoyl-CoA + AMP + PPi  (endoplasmic reticulum)
   Genes: ACSL3 or ACSBG1 or SLC27A2 or ACSBG2 or LOC100675480 or ACSL5 or ACSL4

46. HMR_2991, EC 6.2.1.3
   AMP + linoleoyl-CoA + PPi <-> ATP + CoA + linoleate  (endoplasmic reticulum)
   Genes: ACSL3 or ACSBG1 or SLC27A2 or ACSBG2 or LOC100675480 or ACSL5 or ACSL4
   Evidence: PMID 8584017

47. HMR_2992, EC 6.2.1.3
   AMP + gamma-linolenoyl-CoA + PPi <-> ATP + CoA + gamma-linolenate  (endoplasmic reticulum)
   Genes: ACSL3 or ACSBG1 or SLC27A2 or ACSBG2 or LOC100675480 or ACSL5 or ACSL4
   Evidence: PMID 8584017

48. Long-Chain-Fatty-Acid Coenzyme A Ligase, EC 6.2.1.3
   AMP + dihomo-gamma-linolenoyl-CoA + PPi <-> ATP + CoA + dihomo-gamma-linolenate  (endoplasmic reticulum)
   Genes: ACSL3 or ACSBG1 or SLC27A2 or ACSBG2 or LOC100675480 or ACSL5 or ACSL4

49. HMR_2996, EC 6.2.1.3
   AMP + arachidonyl-CoA + PPi <-> arachidonate + ATP + CoA  (endoplasmic reticulum)
   Genes: ACSL3 or ACSBG1 or SLC27A2 or ACSBG2 or LOC100675480 or ACSL5 or ACSL4
   Evidence: PMID 8584017, 12525535, 11889465

50. Long-Chain-Fatty-Acid Coenzyme A Ligase, EC 6.2.1.3
   (7Z,10Z,13Z,16Z)-docosatetraenoyl-CoA + AMP + PPi <-> adrenic acid + ATP + CoA  (endoplasmic reticulum)
   Genes: ACSL3 or ACSBG1 or SLC27A2 or ACSBG2 or LOC100675480 or ACSL5 or ACSL4

51. Long-Chain-Fatty-Acid Coenzyme A Ligase, EC 6.2.1.3
   (9Z,12Z,15Z,18Z)-TTA + ATP + CoA <-> (9Z,12Z,15Z,18Z)-tetracosatetraenoyl-CoA + AMP + PPi  (endoplasmic reticulum)
   Genes: ACSL3 or ACSBG1 or SLC27A2 or ACSBG2 or LOC100675480 or ACSL5 or ACSL4

52. HMR_3000, EC 6.2.1.3
   (6Z,9Z,12Z,15Z,18Z)-TPA + ATP + CoA <-> (6Z,9Z,12Z,15Z,18Z)-tetracosapentaenoyl-CoA + AMP + PPi  (endoplasmic reticulum)
   Genes: ACSL3 or ACSBG1 or SLC27A2 or ACSBG2 or LOC100675480 or ACSL5 or ACSL4
   Evidence: PMID 10479480, 9784915

53. Long-Chain-Fatty-Acid Coenzyme A Ligase, EC 6.2.1.3
   (4Z,7Z,10Z,13Z,16Z)-DPA + ATP + CoA <-> (4Z,7Z,10Z,13Z,16Z)-docosapentaenoyl-CoA + AMP + PPi  (endoplasmic reticulum)
   Genes: ACSL3 or ACSBG1 or SLC27A2 or ACSBG2 or LOC100675480 or ACSL5 or ACSL4

54. Long-Chain-Fatty-Acid Coenzyme A Ligase, EC 6.2.1.3
   (11Z,14Z)-eicosadienoic acid + ATP + CoA <-> (11Z,14Z)-eicosadienoyl-CoA + AMP + PPi  (endoplasmic reticulum)
   Genes: ACSL3 or ACSBG1 or SLC27A2 or ACSBG2 or LOC100675480 or ACSL5 or ACSL4

55. Long-Chain-Fatty-Acid Coenzyme A Ligase, EC 6.2.1.3
   (13Z,16Z)-docosadienoic acid + ATP + CoA <-> (13Z,16Z)-docosadienoyl-CoA + AMP + PPi  (endoplasmic reticulum)
   Genes: ACSL3 or ACSBG1 or SLC27A2 or ACSBG2 or LOC100675480 or ACSL5 or ACSL4

Subsystem: Fatty acid activation (endoplasmic reticular)